EMBL GEMs Buchnera aphidicola str Ua Uroleucon ambrosiae: Putative Transporters
Organism: Buchnera aphidicola str Ua Uroleucon ambrosiae
5 reactions.
The model file names no subsystems; reactions are grouped by the subsystem or pathway that their identifiers have in BiGG, VMH, KEGG or MetaCyc, so a group may be only a fragment of its pathway.

- D-Galactarate [extracellular space] + H+ [extracellular space] ⇌ D-Galactarate [cytosol] + H+ [cytosol]. D-galactarte transport via proton symport, reversible, no gene assigned.
- D-Glucarate [extracellular space] + H+ [extracellular space] ⇌ D-Glucarate [cytosol] + H+ [cytosol]. D-glucarate transport via proton symport, reversible, no gene assigned.
- 3-hydroxycinnamic acid [extracellular space] + H+ [extracellular space] ⇌ 3-hydroxycinnamic acid [cytosol] + H+ [cytosol]. 3-hydroxycinnamic acid transport via proton symport, reversible, no gene assigned.
- 3-(3-hydroxy-phenyl)propionate [extracellular space] + H+ [extracellular space] ⇌ 3-(3-hydroxy-phenyl)propionate [cytosol] + H+ [cytosol]. 3-(3-hydroxyphenyl)propionate transport via proton symport, reversible, no gene assigned.
- H+ [extracellular space] + Phenylpropanoate [extracellular space] ⇌ H+ [cytosol] + Phenylpropanoate [cytosol]. 3-phenylpropionate transport via proton symport, reversible, no gene assigned.